A KEGG organism pathway
Organism: Rickettsia amblyommatis Ac37 (Prokaryotes > Bacteria > Alphaproteobacteria > Rickettsia)
Projected from a reference pathway through KEGG orthologs, so not all of it need apply to this organism.

Reaction sequence 1 (genes listed for only part of it)
Step 1: Acetyl-CoA => Pyruvate. Reaction R01196 or R10866. No gene is listed for this step.
Step 2: Pyruvate => Phosphoenolpyruvate. ATP + Pyruvate + Orthophosphate <=> AMP + Phosphoenolpyruvate + Diphosphate (R00206, EC 2.7.9.1). Catalysed by pyruvate, orthophosphate dikinase: AL573_03965.
Step 3: Phosphoenolpyruvate => Oxaloacetate. Reaction R00345. No gene is listed for this step.
Step 4: Oxaloacetate => (S)-Malate. (S)-Malate + NAD+ <=> Oxaloacetate + NADH + H+ (R00342, EC 1.1.1.37). Catalysed by malate dehydrogenase: AL573_03215.
Step 5: (S)-Malate <=> Fumarate. (S)-Malate <=> Fumarate + H2O (R01082, EC 4.2.1.2). Catalysed by fumarate hydratase, class II: AL573_06025.
Step 6: Fumarate <=> Succinate. Quinone + Succinate <=> Hydroquinone + Fumarate (R02164, EC 1.3.5.1). Catalysed by succinate dehydrogenase flavoprotein subunit: AL573_01350; succinate dehydrogenase iron-sulfur subunit: AL573_00860; succinate dehydrogenase cytochrome b subunit: AL573_01340; succinate dehydrogenase membrane anchor subunit: AL573_01345.
Step 7: Succinate => Succinyl-CoA. ATP + Succinate + CoA <=> ADP + Orthophosphate + Succinyl-CoA (R00405, EC 6.2.1.5). Catalysed by succinyl-CoA synthetase alpha subunit: AL573_03575; succinyl-CoA synthetase beta subunit: sucC (AL573_03580).
Step 8: Succinyl-CoA => 2-Oxoglutarate. Reaction R01197. No gene is listed for this step.
Step 9: 2-Oxoglutarate => Isocitrate. Isocitrate + NADP+ <=> 2-Oxoglutarate + CO2 + NADPH + H+ (R00267, EC 1.1.1.42). Catalysed by isocitrate dehydrogenase: AL573_02290.
Step 10: Isocitrate => cis-Aconitate. Isocitrate <=> cis-Aconitate + H2O (R01900, EC 4.2.1.3). Catalysed by aconitate hydratase: AL573_07060.
Step 11: cis-Aconitate => Citrate. Citrate <=> cis-Aconitate + H2O (R01325, EC 4.2.1.3). Catalysed by aconitate hydratase: AL573_07060.
Step 12: Citrate => (3S)-Citryl-CoA. Reaction R01322. No gene is listed for this step.
Step 13: (3S)-Citryl-CoA => Oxaloacetate + Acetyl-CoA. Reaction R00354. No gene is listed for this step.

Further reactions
Acetoacetyl-CoA => Acetyl-CoA. 2 Acetyl-CoA <=> CoA + Acetoacetyl-CoA (R00238, EC 2.3.1.9). Catalysed by acetyl-CoA C-acetyltransferase: AL573_06595.
10-Formyltetrahydrofolate => 5,10-Methenyltetrahydrofolate. 5,10-Methenyltetrahydrofolate + H2O <=> 10-Formyltetrahydrofolate + H+ (R01655, EC 3.5.4.9). Catalysed by methylenetetrahydrofolate dehydrogenase (NADP+) / methenyltetrahydrofolate cyclohydrolase: AL573_03780.
5,10-Methenyltetrahydrofolate => 5,10-Methylenetetrahydrofolate. 5,10-Methylenetetrahydrofolate + NADP+ <=> 5,10-Methenyltetrahydrofolate + NADPH (R01220, EC 1.5.1.5). Catalysed by methylenetetrahydrofolate dehydrogenase (NADP+) / methenyltetrahydrofolate cyclohydrolase: AL573_03780.

Name of this pathway: Carbon fixation pathways in prokaryotes - Rickettsia amblyommatis Ac37
KEGG pathway rab00720
Class: Metabolism > Energy metabolism
